A KEGG organism pathway
Organism: Granulibacter bethesdensis NIH3.1 (Prokaryotes > Bacteria > Alphaproteobacteria > Granulibacter)
Derived from the reference map by orthology, which does not show that the pathway is active here.

Reaction sequence 1:
Step 1: Nitrate <=> Nitrite. Nitrite + Acceptor + H2O <=> Nitrate + Reduced acceptor (R00798, EC 1.7.99.-). Catalysed by assimilatory nitrate reductase catalytic subunit: GbCGDNIH3_1725.
Step 2: Nitrite => Ammonia. Ammonia + 3 NAD+ + 2 H2O <=> Nitrite + 3 NADH + 3 H+ (R00787, EC 1.7.1.4). Catalysed by nitrite reductase [NAD(P)H] small subunit: GbCGDNIH3_1726; nitrite reductase [NAD(P)H] large subunit: GbCGDNIH3_1727. Alternatively: Ammonia + 3 NADP+ + 2 H2O <=> Nitrite + 3 NADPH + 3 H+ (R00789, EC 1.7.1.4). Catalysed by nitrite reductase [NAD(P)H] small subunit: GbCGDNIH3_1726; nitrite reductase [NAD(P)H] large subunit: GbCGDNIH3_1727.

Further reactions:
  Ammonia => L-Glutamine. ATP + L-Glutamate + Ammonia <=> ADP + Orthophosphate + L-Glutamine (R00253, EC 6.3.1.2). Catalysed by glutamine synthetase: GbCGDNIH3_0782, GbCGDNIH3_0957, GbCGDNIH3_2110.
  L-Glutamate <=> Ammonia. L-Glutamate + NADP+ + H2O <=> 2-Oxoglutarate + Ammonia + NADPH + H+ (R00248, EC 1.4.1.13). Catalysed by glutamate synthase (NADPH) large chain: GbCGDNIH3_0704; glutamate synthase (NADPH) small chain: GbCGDNIH3_0703.
  L-Glutamine => L-Glutamate. 2 L-Glutamate + NADP+ <=> L-Glutamine + 2-Oxoglutarate + NADPH + H+ (R00114, EC 1.4.1.13). Catalysed by glutamate synthase (NADPH) large chain: GbCGDNIH3_0704; glutamate synthase (NADPH) small chain: GbCGDNIH3_0703.
  CO2 => HCO3-. HCO3- + H+ <=> CO2 + H2O (R10092, EC 4.2.1.1). Catalysed by carbonic anhydrase: GbCGDNIH3_0056, GbCGDNIH3_1902.
  Formamide => Ammonia + Formate. Formamide + H2O <=> Formate + Ammonia (R00524, EC 3.5.1.49). Catalysed by formamidase: GbCGDNIH3_1831.

Other genes on the map:
  GbCGDNIH3_1728: Nitrate transporter [K02575]

Name of this pathway: Nitrogen metabolism - Granulibacter bethesdensis NIH3.1
KEGG pathway gbc00910
Class: Metabolism > Energy metabolism

The biological process of the nitrogen cycle is a complex interplay among different microorganisms catalyzing different reactions, where nitrogen is found in various oxidation states ranging from +5 in nitrate to -3 in ammonia. The core nitrogen cycle involves four reduction pathways and two oxidation pathways. Nitrogen fixation is the process of reducing atmospheric molecular nitrogen to ammonia, a biologically useful reduced form incorporated into amino acids and other vital compounds. The ability of fixing atmospheric nitrogen by the nitrogenase enzyme complex is present in restricted prokaryotes (diazotrophs). The other reduction pathways are assimilatory nitrate reduction and dissimilatory nitrate reduction both for conversion to ammonia, and denitrification. Denitrification is a respiration in which nitrate or nitrite is reduced as a terminal electron acceptor under low oxygen or anoxic conditions, producing gaseous nitrogen compounds (N2, NO and N2O) to the atmosphere. The two oxidation pathways are nitrification and anaerobic ammonium oxidation (anammox). Nitrification is the oxidation of ammonia (NH3) with oxygen into nitrite followed by the oxidation of nitrite into nitrate. The first step is performed by ammonia-oxidizing microorganisms (e.g., Nitrosomonas and Nitrosococcus) and the second step by nitrite-oxidizing microorganisms (e.g., Nitrobacter). Anammox is a biochemical process of oxidizing ammonium (NH4+) into dinitrogen gas (N2) using nitrite as an electron acceptor. It occurs in the anammoxosome, a membrane bound compartment inside the cytoplasm, of anammox bacteria (e.g., Planctomycetes).

Modules complete in this genome:
  Assimilatory nitrate reduction, nitrate => ammonia (M00531)
